Pathway: Starch and sucrose metabolism - Aquimarina muelleri
KEGG pathway amue00500
Organism: Aquimarina muelleri (Prokaryotes > Bacteria > Bacteroidota > Aquimarina)
Genes are placed on KEGG's reference pathway by orthology. The organism may not use every step.
Only part of this genome's gene assignments is listed here.
Class: Metabolism > Carbohydrate metabolism

Reactions:
D-Glucose 6-phosphate <=> D-Fructose 6-phosphate (R00771, EC 5.3.1.9). Catalysed by glucose-6-phosphate isomerase: pgi (ACSTS3_18805).
